# Cellular respiration > tricarboxylic acid cycle

Organism: Amborella trichopoda
Source: MapMan bin assignment (PLAZA 5.0)

Cellular respiration > tricarboxylic acid cycle > citrate synthase (2):
ATR0626G367, ATR0006G067

Cellular respiration > tricarboxylic acid cycle > aconitase (2):
ATR0661G528, ATR0073G015

Cellular respiration > tricarboxylic acid cycle > isocitrate dehydrogenase heterodimer (2):
ATR0661G480, ATR0820G253

Cellular respiration > tricarboxylic acid cycle > 2-oxoglutarate dehydrogenase complex (4):
- ATR0210G016
- ATR0222G011
- ATR0585G044
- ATR0749G054

Cellular respiration > tricarboxylic acid cycle > succinyl-CoA ligase heterodimer (2):
ATR0736G150, ATR0618G140

Cellular respiration > tricarboxylic acid cycle > succinate dehydrogenase complex (9):
ATR0824G121, ATR1136G073, ATR0733G007, ATR0762G055, ATR1149G117, ATR0824G060, ATR0564G401, ATR0037G036, ATR0582G036

Cellular respiration > tricarboxylic acid cycle > fumarase (1):
ATR0796G113

Cellular respiration > tricarboxylic acid cycle > mitochondrial NAD-dependent malate dehydrogenase (1):
- ATR0602G293

Cellular respiration > tricarboxylic acid cycle > mitochondrial NAD-dependent malic enzyme (2):
ATR0680G410, ATR0665G658

Identifier: 2.3
Parent bin: Cellular respiration
Child terms with annotated genes: Cellular respiration > tricarboxylic acid cycle > citrate synthase (2); Cellular respiration > tricarboxylic acid cycle > aconitase (2); Cellular respiration > tricarboxylic acid cycle > isocitrate dehydrogenase heterodimer (2); Cellular respiration > tricarboxylic acid cycle > 2-oxoglutarate dehydrogenase complex (4); Cellular respiration > tricarboxylic acid cycle > succinyl-CoA ligase heterodimer (2); Cellular respiration > tricarboxylic acid cycle > succinate dehydrogenase complex (9); Cellular respiration > tricarboxylic acid cycle > fumarase (1); Cellular respiration > tricarboxylic acid cycle > mitochondrial NAD-dependent malate dehydrogenase (1); Cellular respiration > tricarboxylic acid cycle > mitochondrial NAD-dependent malic enzyme (2)
